Organism: Saccharomyces cerevisiae

Inferred computationally, by protein orthology, from the curated human pathway; names of forms and residue numbers follow that pathway's proteins.

Steps (the source gives no order):

Reaction 1: PI5P is phosphorylated to PI(4,5)P2 by PIP4K2 dimers at the plasma membrane
Reaction: ATP [cytosol] + PI5P [plasma membrane] → ADP [cytosol] + PIP2 [plasma membrane]
Catalyst: PIP4K2 dimers [cytosol], 1-phosphatidylinositol-5-phosphate 4-kinase activity (EC 2.7.1.149)
Where:
  PI5P = 1-phosphatidyl-1D-myo-inositol 5-phosphate(3-)
  PIP2 = 1-phosphatidyl-1D-myo-inositol 4,5-bisphosphate(5-)
  PIP4K2 dimers = any of PIP4K2A:PIP4K2A, PIP4K2A:PIP4K2B, PIP4K2B:PIP4K2B, PIP4K2A:PIP4K2C, PIP4K2C:PIP4K2C, PIP4K2B:PIP4K2C
  PIP4K2A:PIP4K2A = complex of 2 MSS4(2-406)
  PIP4K2A:PIP4K2B = complex of MSS4(1-416), MSS4(2-406)
  PIP4K2B:PIP4K2B = complex of 2 MSS4(1-416)
  PIP4K2A:PIP4K2C = complex of MSS4(2-406), MSS4(2-421)
  PIP4K2C:PIP4K2C = complex of 2 MSS4(2-421)
  PIP4K2B:PIP4K2C = complex of MSS4(1-416), MSS4(2-421)
References, PMID: 19896968, 23758345, 9367159, 18753295, 25495341
Follows, from another pathway: PI is phosphorylated to PI5P by PIP5K1A/B at the plasma membrane; PI(3,5)P2 is dephosphorylated to PI5P by SYNJ/MTMs at the plasma membrane
Leads on, in another pathway, to: PI(4,5)P2 is hydrolysed to I(1,4,5)P3 and DAG by tethered PLC[1] at the plasma membrane; PI(4,5)P2 is hydrolysed to I(1,4,5)P3 and DAG by cytosolic PLC[2] at the plasma membrane; PI(4,5)P2 is dephosphorylated to PI4P by SYNJ/INPP5[1] at the plasma membrane; PI(4,5)P2, PI(3,4)P2 and PI(3,4,5)P3 are dephosphorylated to PI5P, PI3P and PI(3,4)P by INPP5F at the endosome membrane

Reaction 2: AKT1 dephosphorylation by PP2A-B56-beta,gamma
Reaction: Homologues of p-T308,S473-AKT1 + 2 H2O → 2 Pi + Homologues of AKT1
Location: cytosol
Catalyst: PP2A-B56-beta,gamma, protein serine/threonine phosphatase activity (EC 3.1.3.16)
Inhibited by: PI5P [plasma membrane]
Where:
  Homologues of p-T308,S473-AKT1 = any of p-T308,S473-AKT1 (SCH9), p-T308,S473-AKT1 (YPK1)
  p-T308,S473-AKT1 (SCH9): with O-phospho-L-threonine at 308, O-phospho-L-serine at 473
  p-T308,S473-AKT1 (YPK1): with O-phospho-L-threonine at 308, O-phospho-L-serine at 473
  Homologues of AKT1 = any of AKT1 (SCH9), AKT1 (YPK1)
  PP2A-B56-beta,gamma = complex of PP2A-catalytic subunit C, PP2A-subunit A, RTS1(1-497)
  PP2A-catalytic subunit C = any of PPP2CA (PPH21), Homologues of PPP2CB
  Homologues of PPP2CB = any of PPP2CA (PPH21), PPP2CB (PPH22)
  PP2A-subunit A = any of TPD3
References, PMID: 17200115, 1325671, 19576174

Reaction 3: PI4P is phosphorylated to PI(4,5)P2 by PIP5K1A-C at the plasma membrane
Reaction: ATP [cytosol] + PI4P [plasma membrane] → ADP [cytosol] + PIP2 [plasma membrane]
Catalyst: MSS4(1-562) [cytosol], 1-phosphatidylinositol-4-phosphate 5-kinase activity (EC 2.7.1.68)
Where:
  PI4P = 1-phosphatidyl-1D-myo-inositol 4-phosphate
References, PMID: 17245604, 12422219, 16979564, 15464023, 9211928
Follows, from another pathway: PI(4,5)P2 is dephosphorylated to PI4P by SYNJ/INPP5[1] at the plasma membrane; PI(3,4)P2 is dephosphorylated to PI4P by PTEN at the plasma membrane; PI is phosphorylated to PI4P by PI4K2A/B at the plasma membrane
Leads on, in another pathway, to: PI(4,5)P2 is hydrolysed to I(1,4,5)P3 and DAG by tethered PLC[1] at the plasma membrane; PI(4,5)P2 is hydrolysed to I(1,4,5)P3 and DAG by cytosolic PLC[2] at the plasma membrane; PI(4,5)P2 is dephosphorylated to PI4P by SYNJ/INPP5[1] at the plasma membrane; PI(4,5)P2, PI(3,4)P2 and PI(3,4,5)P3 are dephosphorylated to PI5P, PI3P and PI(3,4)P by INPP5F at the endosome membrane

Members (7): MSS4, PPH21, PPH22, RTS1, SCH9, TPD3, YPK1

Name of the pathway: PI5P, PP2A and IER3 Regulate PI3K/AKT Signaling
Reactome R-SCE-6811558; GO: regulation of phosphatidylinositol 3-kinase/protein kinase B signal transduction (GO:0051896)

Parent pathway: Negative regulation of the PI3K/AKT network

References, PMID: 19805105, 17245604, 23758345, 16456541, 19576174, 15464023, 9211928, 19896968, 21827948, 17200115, 9367159, 12422219, 16979564, 18753295, 25495341